A KEGG organism pathway
Organism: Rhizobium sp. Kim5 (Prokaryotes > Bacteria > Alphaproteobacteria > Rhizobium)
Derived from the reference map by orthology, which does not show that the pathway is active here.

[Reactions]
Urea => CO2. Urea + H2O <=> CO2 + 2 Ammonia (R00131, EC 3.5.1.5). Catalysed by urease subunit alpha: ureC (Kim5_CH03580); urease subunit beta: ureB (Kim5_CH03583); urease subunit gamma: ureA (Kim5_CH03585).
Urea => Urea-1-carboxylate. ATP + Urea + HCO3- <=> ADP + Orthophosphate + Urea-1-carboxylate (R00774, EC 6.3.4.6). Catalysed by urea/guanidine carboxylase: Kim5_CH03748.
Urea-1-carboxylate => CO2. Urea-1-carboxylate + H2O <=> 2 CO2 + 2 Ammonia (R00005, EC 3.5.1.54). Catalysed by allophanate hydrolase: Kim5_CH03749.
Urea => HCO3-. Urea + 2 H2O <=> HCO3- + 2 Ammonia (R13420, EC 3.5.1.5). Catalysed by urease subunit alpha: ureC; urease subunit beta: ureB; urease subunit gamma: ureA.
Hydroxyatrazine => N-Isopropylammelide. Hydroxyatrazine + H2O <=> N-Isopropylammelide + Ethylamine (R05559, EC 3.5.4.43). Catalysed by hydroxydechloroatrazine ethylaminohydrolase: atzB (Kim5_PD00282).
Biuret => Urea-1-carboxylate. Biuret + H2O <=> Urea-1-carboxylate + Ammonia (R05563, EC 3.5.1.84). Catalysed by biuret amidohydrolase: Kim5_CH03764, Kim5_CH03766.
2-Chloro-4-hydroxy-6-amino-1,3,5-triazine => Ammelide. 2-Chloro-4-hydroxy-6-amino-1,3,5-triazine + H2O <=> Ammelide + Hydrochloric acid (R06966, EC 3.5.4.43). Catalysed by hydroxydechloroatrazine ethylaminohydrolase: atzB.
ATP + Guanidine + HCO3- <=> ADP + Orthophosphate + Carboxyguanidine (R13626, EC 6.3.4.26). Catalysed by urea/guanidine carboxylase: Kim5_CH03748.

Name of this pathway: Atrazine degradation - Rhizobium sp. Kim5
KEGG pathway rhk00791
Class: Metabolism > Xenobiotics biodegradation and metabolism
